One subsystem of AGORA2 Streptococcus agalactiae ERR2221173, a genome-scale metabolic model of Streptococcus agalactiae ERR2221173, version 2.01: 23 reactions and 17 genes.

1. Carbamoyl-Phosphate Synthase (Glutamine-Hydrolysing), EC 6.3.5.5
   2 ATP + L-glutamine + H2O + Bicarbonate => 2 ADP + Carbamoyl phosphate + L-glutamate + 2 H+ + phosphate  (cytosol)
   Genes: (ERR2221173.contigs.RAST.CDS.621 or ERR2221173.contigs.RAST.CDS.2072) and (ERR2221173.contigs.RAST.CDS.622 or ERR2221173.contigs.RAST.CDS.2073)

2. aspartate carbamoyltransferase, EC 2.1.3.2
   L-aspartate + Carbamoyl phosphate => N-Carbamoyl-L-aspartate + H+ + phosphate  (cytosol)
   Genes: ERR2221173.contigs.RAST.CDS.620

3. Dihydroorotase, EC 3.5.2.3
   (S)-dihydroorotate + H2O <=> N-Carbamoyl-L-aspartate + H+  (cytosol)
   Genes: ERR2221173.contigs.RAST.CDS.619

4. CTP Synthase (Glutamine), EC 6.3.4.2
   ATP + L-glutamine + H2O + UTP => ADP + CTP + L-glutamate + 2 H+ + phosphate  (cytosol)
   Genes: ERR2221173.contigs.RAST.CDS.590

5. dihydoorotic acid dehydrogenase (quinone8), EC 1.3.5.2
   (S)-dihydroorotate + Ubiquinone-8 => Orotate + Ubiquinol-8  (cytosol)
   Genes: unknown gene and ERR2221173.contigs.RAST.CDS.777

6. Orotidine-5-phosphate pyrophosphate phosphoribosyltransferase, EC 2.4.2.10
   Orotate + 5-Phospho-alpha-D-ribose 1-diphosphate => Orotidine 5-phosphate + Diphosphate  (cytosol)
   Genes: ERR2221173.contigs.RAST.CDS.618

7. Orotidine-5-Phosphate Decarboxylase, EC 4.1.1.23
   H+ + Orotidine 5-phosphate => CO2 + UMP  (cytosol)
   Genes: ERR2221173.contigs.RAST.CDS.617

8. dihydroorotic acid (menaquinone-8), EC 1.3.5.2
   (S)-dihydroorotate + Menaquinone 8 => Menaquinol 8 + Orotate  (cytosol)
   Genes: unknown gene and ERR2221173.contigs.RAST.CDS.777

9. Uridine Kinase (ATP:Uridine), EC 2.7.1.213, 2.7.1.48
   ATP + Uridine => ADP + H+ + UMP  (cytosol)
   Genes: ERR2221173.contigs.RAST.CDS.1658

10. cytidine kinase (dCTP:Cytidine), EC 2.7.1.48
   Cytidine + dCTP => CMP + dCDP + H+  (cytosol)
   Genes: ERR2221173.contigs.RAST.CDS.1658

11. cytidine kinase (dUTP:Cytidine), EC 2.7.1.48
   Cytidine + dUTP => CMP + dUDP + H+  (cytosol)
   Genes: ERR2221173.contigs.RAST.CDS.1658

12. cytidine kinase (dATP:Cytidine), EC 2.7.1.48
   Cytidine + dATP => CMP + dADP + H+  (cytosol)
   Genes: ERR2221173.contigs.RAST.CDS.1658

13. cytidine kinase (dGTP:Cytidine), EC 2.7.1.48
   Cytidine + dGTP => CMP + dGDP + H+  (cytosol)
   Genes: ERR2221173.contigs.RAST.CDS.1658

14. cytidine kinase (dTTP:Cytidine), EC 2.7.1.48
   Cytidine + dTTP => CMP + dTDP + H+  (cytosol)
   Genes: ERR2221173.contigs.RAST.CDS.1658

15. uridine kinase (GTP:Uridine), EC 2.7.1.48
   GTP + Uridine => GDP + H+ + UMP  (cytosol)
   Genes: ERR2221173.contigs.RAST.CDS.1658

16. uridine kinase (ITP:Uridine), EC 2.7.1.48
   ITP(3-) + Uridine => H+ + IDP(3-) + UMP  (cytosol)
   Genes: ERR2221173.contigs.RAST.CDS.1658

17. uridine kinase (UTP:Uridine), EC 2.7.1.48
   Uridine + UTP => H+ + UDP + UMP  (cytosol)
   Genes: ERR2221173.contigs.RAST.CDS.1658

18. uridine kinase (dCTP:Uridine), EC 2.7.1.48
   dCTP + Uridine => dCDP + H+ + UMP  (cytosol)
   Genes: ERR2221173.contigs.RAST.CDS.1658

19. uridine kinase (dUTP:Uridine), EC 2.7.1.48
   dUTP + Uridine => dUDP + H+ + UMP  (cytosol)
   Genes: ERR2221173.contigs.RAST.CDS.1658

20. uridine kinase (dATP:Uridine), EC 2.7.1.48
   dATP + Uridine => dADP + H+ + UMP  (cytosol)
   Genes: ERR2221173.contigs.RAST.CDS.1658

21. uridine kinase (dGTP:Uridine), EC 2.7.1.48
   dGTP + Uridine => dGDP + H+ + UMP  (cytosol)
   Genes: ERR2221173.contigs.RAST.CDS.1658

22. uridine kinase (dTTP:Uridine), EC 2.7.1.48
   dTTP + Uridine => dTDP + H+ + UMP  (cytosol)
   Genes: ERR2221173.contigs.RAST.CDS.1658

23. yUMP synthetase, EC 4.2.1.70
   alpha-D-Ribose 5-phosphate + uracil <=> H2O + Pseudouridine 5-phosphate  (cytosol)
   Genes: (ERR2221173.contigs.RAST.CDS.597 and ERR2221173.contigs.RAST.CDS.673) or ((ERR2221173.contigs.RAST.CDS.1960 or ERR2221173.contigs.RAST.CDS.1634) and unknown genes and ERR2221173.contigs.RAST.CDS.1858 and ERR2221173.contigs.RAST.CDS.2070 and unknown gene)

Subsystem: Pyrimidine synthesis